Organism: Coptis chinensis. Proteins placed by automatic annotation (unreviewed entries).

Member: tRNA (guanine(46)-N(7))-methyltransferase (EC 2.1.1.33). Genes: IFM89_006830 (A0A835I864)
  guanosine(46) in tRNA + S-adenosyl-L-methionine = N(7)-methylguanosine(46) in tRNA + S-adenosyl-L-homocysteine [RHEA:42708]
Other members. Genes: IFM89_032506 (A0A835IUP0)

Pathway: N(7)-methylguanine-tRNA biosynthesis (trna modification) in Coptis chinensis.
